# Phenylalanine metabolism - Helicobacter bilis
KEGG pathway hbl00360
Organism: Helicobacter bilis (Prokaryotes > Bacteria > Campylobacterota > Helicobacter)
Derived from the reference map by orthology, which does not show that the pathway is active here.
Class: Metabolism > Amino acid metabolism

[Reactions]
Phenylpyruvate <=> L-Phenylalanine. L-Phenylalanine + 2-Oxoglutarate <=> Phenylpyruvate + L-Glutamate (R00694, EC 2.6.1.1, 2.6.1.9). Catalysed by aspartate aminotransferase: XJ32_01740; histidinol-phosphate aminotransferase: XJ32_09040, XJ32_06575, XJ32_09890.
